Clusters of the STRING functional association network
Organism: Pseudozyma hubeiensis SY62

Cytosolic large ribosomal subunit: PHSY_000395, PHSY_000519, PHSY_000836, PHSY_000978, PHSY_001329, PHSY_001272, PHSY_001747, PHSY_002346, PHSY_002356, PHSY_002347, PHSY_002669, PHSY_003029, PHSY_003059, PHSY_003445, PHSY_003921, PHSY_004063, PHSY_004510, PHSY_005054, PHSY_004932, PHSY_005085, PHSY_005127, PHSY_005200, PHSY_006027, PHSY_006135, PHSY_006016, PHSY_006293, PHSY_006383, PHSY_006615, PHSY_006551, PHSY_006554, PHSY_006614, PHSY_006838, PHSY_007115, PHSY_007380, PHSY_004309, PHSY_004504, PHSY_006224
Cytosolic large ribosomal subunit: PHSY_000519, PHSY_000978, PHSY_001329, PHSY_001272, PHSY_001747, PHSY_002346, PHSY_002356, PHSY_002347, PHSY_002669, PHSY_003029, PHSY_003059, PHSY_003445, PHSY_004063, PHSY_005054, PHSY_004932, PHSY_005085, PHSY_005127, PHSY_005200, PHSY_006027, PHSY_006135, PHSY_006293, PHSY_006383, PHSY_006615, PHSY_006551, PHSY_006554, PHSY_006614, PHSY_006838, PHSY_007115, PHSY_007380, PHSY_004309, PHSY_004504, PHSY_006224
Cytosolic large ribosomal subunit: PHSY_000519, PHSY_000978, PHSY_001329, PHSY_001747, PHSY_002346, PHSY_002356, PHSY_002347, PHSY_002669, PHSY_003059, PHSY_004063, PHSY_005054, PHSY_005127, PHSY_006135, PHSY_006293, PHSY_006383, PHSY_006615, PHSY_006551, PHSY_006838, PHSY_007115, PHSY_007380, PHSY_004309, PHSY_004504, PHSY_006224
Cytosolic large ribosomal subunit: PHSY_000519, PHSY_000978, PHSY_001329, PHSY_001747, PHSY_002346, PHSY_002356, PHSY_006293, PHSY_006615, PHSY_006838, PHSY_007380, PHSY_004309, PHSY_006224
Histone deacetylation, and Histone deacetylase family: PHSY_000258, PHSY_000654, PHSY_000704, PHSY_001051, PHSY_002132, PHSY_003386, PHSY_004061, PHSY_004473, PHSY_007091, PHSY_007013, PHSY_005943, PHSY_007473
Mixed, incl. Ribosomal protein L2, domain 2, and 5S rRNA binding: PHSY_002347, PHSY_002669, PHSY_005054, PHSY_005127, PHSY_006383, PHSY_006551, PHSY_007115
Histone deacetylation: PHSY_001051, PHSY_003386, PHSY_004061, PHSY_004473, PHSY_005943
Mixed, incl. Ribosomal protein L24e, and Ribosomal protein L30p/L7e: PHSY_001272, PHSY_003029, PHSY_004932, PHSY_005085, PHSY_006027, PHSY_006554, PHSY_006614
Cytosolic small ribosomal subunit, and Ribosomal protein S9: PHSY_000329, RPS1, PHSY_000385, PHSY_000518, PHSY_001353, PHSY_001608, PHSY_003018, PHSY_003335, PHSY_003514, PHSY_000682, PHSY_000773, PHSY_004511, PHSY_005055, PHSY_005199, PHSY_006292, PHSY_006561, PHSY_003920, PHSY_004800, PHSY_007011
Mixed, incl. Ribosomal protein S13, and Ribosomal protein S4, conserved site: PHSY_000405, PHSY_004553, PHSY_005786, PHSY_006314, PHSY_006557
Organellar ribosome, and Structural constituent of ribosome: PHSY_000278, PHSY_000186, PHSY_000360, PHSY_001333, PHSY_001406, PHSY_001651, PHSY_001775, PHSY_001902, PHSY_002161, PHSY_002510, PHSY_003019, PHSY_002872, PHSY_003054, PHSY_003148, PHSY_003310, PHSY_003496, PHSY_003610, PHSY_003978, PHSY_004295, PHSY_004415, PHSY_004588, PHSY_004719, PHSY_001609, PHSY_005224, PHSY_005255, PHSY_005284, PHSY_002318, PHSY_002348, PHSY_002483, PHSY_005793, PHSY_006052, PHSY_005945, PHSY_006247, PHSY_006300, PHSY_003026, PHSY_006448, PHSY_006558, PHSY_003251, PHSY_003448, PHSY_006826, PHSY_006902, PHSY_006935, PHSY_007017, PHSY_007113, PHSY_007156, PHSY_007252, PHSY_007290, PHSY_007466, PHSY_007476, PHSY_004233, PHSY_007460, PHSY_004990, PHSY_005312, PHSY_005443, PHSY_005862, PHSY_006470, PHSY_007238
Organellar ribosome, and Ribosomal small subunit assembly: PHSY_000360, PHSY_001333, PHSY_001406, PHSY_001651, PHSY_001775, PHSY_001902, PHSY_002161, PHSY_002510, PHSY_003019, PHSY_002872, PHSY_003054, PHSY_003310, PHSY_003496, PHSY_003610, PHSY_003978, PHSY_004295, PHSY_004415, PHSY_004588, PHSY_004719, PHSY_001609, PHSY_005224, PHSY_005255, PHSY_005284, PHSY_002318, PHSY_002348, PHSY_002483, PHSY_005793, PHSY_006052, PHSY_006247, PHSY_006300, PHSY_006448, PHSY_006558, PHSY_003251, PHSY_003448, PHSY_006826, PHSY_006902, PHSY_006935, PHSY_007017, PHSY_007113, PHSY_007156, PHSY_007252, PHSY_007290, PHSY_007466, PHSY_007476, PHSY_004233, PHSY_007460, PHSY_004990, PHSY_005312, PHSY_005443, PHSY_005862, PHSY_006470, PHSY_007238
Mixed, incl. Organellar large ribosomal subunit, and Ribosomal small subunit assembly: PHSY_000360, PHSY_001333, PHSY_001775, PHSY_002161, PHSY_002510, PHSY_003019, PHSY_003054, PHSY_003310, PHSY_004295, PHSY_004588, PHSY_004719, PHSY_005284, PHSY_002318, PHSY_002348, PHSY_002483, PHSY_006052, PHSY_006300, PHSY_006558, PHSY_003251, PHSY_003448, PHSY_006935, PHSY_007156, PHSY_007290, PHSY_007466, PHSY_007476, PHSY_004233, PHSY_004990, PHSY_005862, PHSY_007238
Organellar large ribosomal subunit, and Ribosomal small subunit assembly: PHSY_000360, PHSY_001333, PHSY_001775, PHSY_002161, PHSY_002510, PHSY_003019, PHSY_003054, PHSY_004588, PHSY_004719, PHSY_005284, PHSY_002318, PHSY_002348, PHSY_002483, PHSY_006052, PHSY_006558, PHSY_003251, PHSY_003448, PHSY_006935, PHSY_007156, PHSY_007466, PHSY_007476, PHSY_004990, PHSY_005862
Organellar large ribosomal subunit, and Ribosomal protein S10: PHSY_000360, PHSY_001333, PHSY_001775, PHSY_002161, PHSY_002510, PHSY_003019, PHSY_003054, PHSY_005284, PHSY_002318, PHSY_002348, PHSY_002483, PHSY_006052, PHSY_003251, PHSY_007156, PHSY_007476, PHSY_004990, PHSY_005862
Mixed, incl. Ribosomal protein S10, and Ribosomal protein L23: PHSY_001775, PHSY_002348, PHSY_006052, PHSY_003251, PHSY_007156, PHSY_005862
Organellar large ribosomal subunit: PHSY_001333, PHSY_002161, PHSY_003054, PHSY_005284, PHSY_002318, PHSY_002483, PHSY_007476
Organellar small ribosomal subunit, and Organellar large ribosomal subunit: PHSY_001406, PHSY_001651, PHSY_001902, PHSY_002872, PHSY_003496, PHSY_003610, PHSY_003978, PHSY_004415, PHSY_001609, PHSY_005224, PHSY_005255, PHSY_005793, PHSY_006247, PHSY_006448, PHSY_006902, PHSY_007113, PHSY_007252, PHSY_007460, PHSY_005312, PHSY_005443, PHSY_006470
Organellar small ribosomal subunit, and Organellar large ribosomal subunit: PHSY_001406, PHSY_001651, PHSY_001902, PHSY_002872, PHSY_003496, PHSY_003610, PHSY_003978, PHSY_001609, PHSY_005224, PHSY_005793, PHSY_006448, PHSY_006902, PHSY_007113, PHSY_007252, PHSY_005312, PHSY_006470
Organellar small ribosomal subunit: PHSY_001406, PHSY_001651, PHSY_001902, PHSY_002872, PHSY_003496, PHSY_003610, PHSY_003978, PHSY_005793, PHSY_006448, PHSY_006470
Organellar small ribosomal subunit: PHSY_001406, PHSY_002872, PHSY_003496, PHSY_003610, PHSY_005793
Mixed, incl. Ribonuclease III, and Ribosomal protein L23: PHSY_001609, PHSY_005224, PHSY_006902, PHSY_007113, PHSY_007252
7S RNA binding, and Signal recognition particle binding: PHSY_001067, PHSY_002210, PHSY_003492, PHSY_006276, PHSY_004594, PHSY_007268
Mixed, incl. GTP1/OBG, conserved site, and ABC-transporter extension domain: PHSY_000048, PHSY_003618, PHSY_003809, PHSY_004881, PHSY_005183, PHSY_003860
Translation initiation factor activity, and PAN complex: PHSY_001106, PHSY_001487, PHSY_001862, PAN2, PHSY_002497, PHSY_002470, PHSY_002794, PHSY_002782, PHSY_002947, INT6, PHSY_003285, HCR1, PHSY_003601, PHSY_003791, PHSY_004107, PHSY_004307, PHSY_004332, PHSY_001085, PHSY_004507, PHSY_004607, PHSY_001375, PHSY_004816, PHSY_004869, PHSY_001649, PHSY_004971, PHSY_005248, PHSY_005336, PHSY_005427, PHSY_005863, PHSY_006025, PHSY_006065, NIP1, PHSY_002855, PAN3, PHSY_006285, PHSY_006413, PHSY_006484, PHSY_003236, PHSY_006773, PHSY_003397, PHSY_006849, TIF35, PRT1, PHSY_007459, PHSY_004469, PHSY_004619, TIF32, PHSY_005382, TIF34, PHSY_007383
Cytoplasmic translational initiation, and Initiation factor 2B-related: PHSY_001106, PHSY_002497, PHSY_002470, PHSY_002794, PHSY_002947, INT6, PHSY_003285, HCR1, PHSY_004107, PHSY_004307, PHSY_004332, PHSY_004507, PHSY_004607, PHSY_004869, PHSY_006025, PHSY_006065, NIP1, PHSY_002855, PHSY_006285, PHSY_006413, PHSY_006484, TIF35, PRT1, PHSY_004469, TIF32, TIF34
Formation of cytoplasmic translation initiation complex, and SUI1 domain: PHSY_001106, PHSY_002497, PHSY_002470, PHSY_002947, INT6, HCR1, PHSY_004307, PHSY_004332, PHSY_004507, PHSY_004607, PHSY_006025, NIP1, PHSY_006484, TIF35, PRT1, PHSY_004469, TIF32, TIF34
Eukaryotic translation initiation factor 3 complex: INT6, HCR1, PHSY_004307, PHSY_004332, PHSY_004507, PHSY_004607, PHSY_006025, NIP1, TIF35, PRT1, PHSY_004469, TIF32, TIF34
Eukaryotic translation initiation factor 3 complex: INT6, PHSY_004307, PHSY_004332, PHSY_006025, PHSY_004469
ISWI-type complex, and Chromo domain: PHSY_003009, PHSY_003274, PHSY_001714, PHSY_005820, PHSY_006005, PHSY_006342
Eukaryotic translation initiation factor 3 complex, eIF3m: HCR1, NIP1, TIF35, PRT1, TIF32, TIF34
Eukaryotic translation initiation factor 2B complex: PHSY_002794, PHSY_004869, PHSY_006065, PHSY_002855, PHSY_006413
Mixed, incl. Eukaryotic translation initiation factor 4F complex, and PAN complex: PHSY_001487, PHSY_001862, PAN2, PHSY_002782, PHSY_003601, PHSY_003791, PHSY_001085, PHSY_001375, PHSY_004816, PHSY_001649, PHSY_004971, PHSY_005248, PHSY_005336, PHSY_005427, PAN3, PHSY_006773, PHSY_003397, PHSY_006849, PHSY_007459, PHSY_004619, PHSY_007383
Activation of the mRNA upon binding of the cap-binding complex and eIFs, and subsequent binding to 43S, and PAN complex: PHSY_001487, PHSY_001862, PAN2, PHSY_003601, PHSY_001085, PHSY_001375, PHSY_004816, PHSY_004971, PHSY_005248, PHSY_005336, PHSY_005427, PAN3, PHSY_006773, PHSY_003397, PHSY_006849, PHSY_007383
Activation of the mRNA upon binding of the cap-binding complex and eIFs, and subsequent binding to 43S, and PAN complex: PHSY_001862, PAN2, PHSY_003601, PHSY_001375, PHSY_004971, PHSY_005248, PHSY_005336, PAN3, PHSY_006773, PHSY_006849, PHSY_007383
mTORC1-mediated signalling, and Eukaryotic initiation factor 4E: PHSY_001862, PHSY_003601, PHSY_004971, PHSY_005248, PHSY_005336, PHSY_006773
Preribosome, large subunit precursor, and DEAD/DEAH box helicase domain: PHSY_000472, PHSY_000594, PHSY_000546, PHSY_000567, PHSY_000914, PHSY_001017, PHSY_001114, PHSY_001176, PHSY_001242, PHSY_001456, ERB1, PHSY_002215, PHSY_002357, PHSY_002677, PHSY_002796, PHSY_002861, PHSY_003184, PHSY_003185, PHSY_003250, PHSY_003208, PHSY_003248, PHSY_003305, PHSY_003766, PHSY_000530, PHSY_004101, PHSY_003952, PHSY_000834, PHSY_004219, PHSY_004343, PHSY_004448, PHSY_004582, PHSY_004907, PHSY_005015, PHSY_005304, PHSY_005431, PHSY_005556, PHSY_005780, PHSY_005929, PHSY_005932, PHSY_005993, PHSY_006101, PHSY_006298, PHSY_006401, PHSY_003101, PHSY_006301, PHSY_003156, PHSY_006684, PHSY_006910, PHSY_007004, PHSY_003805, PHSY_007217, SPB1, PHSY_007449, PHSY_007474, NOP7, PHSY_007183
Preribosome, large subunit precursor, and ATP-dependent RNA helicase DEAD-box, conserved site: PHSY_000472, PHSY_000594, PHSY_000546, PHSY_000567, PHSY_001017, PHSY_001114, PHSY_001176, PHSY_001242, PHSY_001456, ERB1, PHSY_002215, PHSY_002357, PHSY_002677, PHSY_002796, PHSY_002861, PHSY_003184, PHSY_003248, PHSY_003305, PHSY_000530, PHSY_004101, PHSY_003952, PHSY_000834, PHSY_004219, PHSY_004343, PHSY_004448, PHSY_004582, PHSY_004907, PHSY_005015, PHSY_005304, PHSY_005431, PHSY_005556, PHSY_005929, PHSY_005932, PHSY_005993, PHSY_006101, PHSY_006298, PHSY_006401, PHSY_003101, PHSY_006301, PHSY_003156, PHSY_007004, PHSY_003805, PHSY_007217, SPB1, PHSY_007474, NOP7
Preribosome, large subunit precursor, and Maturation of LSU-rRNA: PHSY_000594, PHSY_001017, PHSY_001114, PHSY_001176, PHSY_001242, PHSY_001456, ERB1, PHSY_002215, PHSY_002357, PHSY_003184, PHSY_003305, PHSY_000530, PHSY_004101, PHSY_003952, PHSY_000834, PHSY_004219, PHSY_004343, PHSY_004448, PHSY_004582, PHSY_004907, PHSY_005015, PHSY_005304, PHSY_005431, PHSY_005556, PHSY_005929, PHSY_005993, PHSY_006101, PHSY_003101, PHSY_006301, PHSY_003156, PHSY_007217, SPB1, PHSY_007474, NOP7
Preribosome, large subunit precursor, and Maturation of LSU-rRNA: PHSY_000594, PHSY_001017, PHSY_001114, PHSY_001176, PHSY_001456, ERB1, PHSY_002215, PHSY_002357, PHSY_003184, PHSY_003305, PHSY_000530, PHSY_004101, PHSY_003952, PHSY_004219, PHSY_004343, PHSY_004448, PHSY_004582, PHSY_004907, PHSY_005015, PHSY_005304, PHSY_005431, PHSY_005929, PHSY_005993, PHSY_006101, PHSY_006301, PHSY_003156, PHSY_007217, PHSY_007474, NOP7
